RNA biosynthesis > RNA polymerase II-dependent transcription > transcription co-activation > TFIId complex > component TAF7
Chara braunii, MapMan bin assignment (PLAZA 5.0)

Identifier: 15.3.4.2.5
Parent bin: RNA biosynthesis > RNA polymerase II-dependent transcription > transcription co-activation > TFIId complex

Genes assigned to this bin (1):
- CBR_g22380
